Ribosome 30S subunit in Echinicola vietnamensis DSM 17526

Genome GCF_000325705.1 (Bacteroidota); 21 of 21 orthologous groups present.

- RpsA, Ribosomal protein S1 (COG0539): ECHVI_RS10235 (WP_015265905.1, 592 aa)
- RpsB, Ribosomal protein S2 (COG0052): ECHVI_RS00240 (WP_015263922.1, 253 aa)
- RpsC, Ribosomal protein S3 (COG0092): ECHVI_RS01220 (WP_015264111.1, 242 aa)
- RpsD, Ribosomal protein S4 or related protein (COG0522): ECHVI_RS01120 (WP_015264092.1, 200 aa)
- RpsE, Ribosomal protein S5 (COG0098): ECHVI_RS01165 (WP_015264100.1, 172 aa)
- RpsF, Ribosomal protein S6 (COG0360): ECHVI_RS11635 (WP_015266192.1, 123 aa)
- RpsG, Ribosomal protein S7 (COG0049): ECHVI_RS01265 (WP_015264120.1, 155 aa)
- RpsH, Ribosomal protein S8 (COG0096): ECHVI_RS01180 (WP_015264103.1, 131 aa)
- RpsI, Ribosomal protein S9 (COG0103): ECHVI_RS00235 (WP_015263921.1, 128 aa)
- RpsJ, Ribosomal protein S10 (COG0051): ECHVI_RS01255 (WP_015264118.1, 101 aa)
- RpsK, Ribosomal protein S11 (COG0100): ECHVI_RS01125 (WP_015264093.1, 132 aa)
- RpsL, Ribosomal protein S12 (COG0048): ECHVI_RS01270 (WP_015264121.1, 126 aa)
- RpsM, Ribosomal protein S13 (COG0099): ECHVI_RS01130 (WP_015264094.1, 125 aa)
- RpsN, Ribosomal protein S14 (COG0199): ECHVI_RS01185 (WP_015264104.1, 89 aa)
- RpsO, Ribosomal protein S15P/S13E (COG0184): ECHVI_RS16715 (WP_015267198.1, 91 aa)
- RpsP, Ribosomal protein S16 (COG0228): ECHVI_RS06540 (WP_245553441.1, 202 aa)
- RpsQ, Ribosomal protein S17 (COG0186): ECHVI_RS01205 (WP_015264108.1, 86 aa)
- RpsR, Ribosomal protein S18 (COG0238): ECHVI_RS11630 (WP_015266191.1, 83 aa)
- RpsS, Ribosomal protein S19 (COG0185): ECHVI_RS01230 (WP_015264113.1, 92 aa)
- RpsT, Ribosomal protein S20 (COG0268): ECHVI_RS00145 (WP_015263901.1, 84 aa)
- RpsU, Ribosomal protein S21 (COG0828): ECHVI_RS04005 (WP_015264664.1, 64 aa)
